Biotin metabolism in unclassified Bacteroides (metagenomic species pangenome msp_1821)
Subsystem of Gut microbiome atlas model msp_1821, a genome-scale metabolic model of unclassified Bacteroides (metagenomic species pangenome msp_1821). It holds 5 reactions.
The model file names no subsystems; reactions are grouped by the subsystem or pathway that their identifiers have in BiGG, VMH, KEGG or MetaCyc, so a group may be only a fragment of its pathway.

reaction | equation | compartment | EC | gene rule | PMID
rxn00792: Biotin:CoA ligase (AMP-forming) | PPi + Biotinyl-5-AMP => ATP + H+ + BIOT | cytosol | 6.2.1.11, 6.3.4.9, 6.3.4.10, 6.3.4.11, 6.3.4.15 | - | -
rxn02277: 7,8-Diaminononanoate:carbon-dioxide cyclo-ligase | ATP + CO2 + 7-8-Diaminononanoate => ADP + Phosphate + 3 H+ + Dethiobiotin | cytosol | 6.3.3.3 | - | -
rxn02297: 6-Carboxyhexanoyl-CoA:L-alanine C-carboxyhexanoyltransferase | L-Alanine + H+ + Pimeloyl-CoA => CoA + CO2 + 8-Amino-7-oxononanoate | cytosol | 2.3.1.47 | - | -
rxn02312: S-Adenosyl-L-methionine:8-amino-7-oxononanoate aminotransferase | 7-8-Diaminononanoate + S-Adenosyl-4-methylthio-2-oxobutanoate => S-Adenosyl-L-methionine + 8-Amino-7-oxononanoate | cytosol | 2.6.1.62 | - | -
rxn06864: Biotinyl-5'-AMP:apo-[carboxylase] ligase (AMP-forming) | Biotinyl-5-AMP + Apo-[carboxylase] => AMP + Holo-[carboxylase] | cytosol | 6.3.4.9, 6.3.4.10, 6.3.4.11, 6.3.4.15 | - | -